NAD(+) biosynthesis in Rubritalea squalenifaciens DSM 18772

Class: Cofactor biosynthesis. Proteins placed by automatic annotation (unreviewed entries).

Sub-pathway: iminoaspartate from L-aspartate (oxidase route)
Step 1 of 1: L-aspartate oxidase (EC 1.4.3.16). Genes: SAMN02745181_1952 (A0A1M6IYB7)
  L-aspartate + O2 = iminosuccinate + H2O2 [RHEA:25876]

Sub-pathway: quinolinate from iminoaspartate
Step 1 of 1: quinolinate synthase (EC 2.5.1.72). Genes: SAMN02745181_2334 (A0A1M6L9Q5)
  iminosuccinate + dihydroxyacetone phosphate = quinolinate + phosphate + 2 H2O + H(+) [RHEA:25888]

Sub-pathway: nicotinate D-ribonucleotide from quinolinate
Step 1 of 1: nicotinate-nucleotide diphosphorylase (carboxylating) (EC 2.4.2.19). Genes: SAMN02745181_3571 (A0A1M6R818)
  nicotinate beta-D-ribonucleotide + CO2 + diphosphate = quinolinate + 5-phospho-alpha-D-ribose 1-diphosphate + 2 H(+) [RHEA:12733]

Sub-pathway: deamido-NAD(+) from nicotinate D-ribonucleotide
Step 1 of 1: nicotinate-nucleotide adenylyltransferase (EC 2.7.7.18). Genes: nadD (SAMN02745181_1705, A0A1M6I7B8)
  nicotinate beta-D-ribonucleotide + ATP + H(+) = deamido-NAD(+) + diphosphate [RHEA:22860]

Sub-pathway: NAD(+) from deamido-NAD(+) (L-Gln route)
Step 1 of 1: NAD(+) synthase (glutamine-hydrolyzing) (EC 6.3.5.1). Genes: nadE (SAMN02745181_1626, A0A1M6HZ20)
  deamido-NAD(+) + L-glutamine + ATP + H2O = L-glutamate + AMP + diphosphate + NAD(+) + H(+) [RHEA:24384]
